DTMP biosynthesis via salvage pathway in Aeromonas salmonicida subsp. pectinolytica 34mel

Class: Pyrimidine metabolism. Proteins placed by automatic annotation (unreviewed entries).

Sub-pathway: dTMP from thymine
Step 1 of 2: thymidine phosphorylase (EC 2.4.2.4); pyrimidine-nucleoside phosphorylase (EC 2.4.2.2). Genes: deoA (Asalp_05550, T0PF41)
  thymidine + phosphate = 2-deoxy-alpha-D-ribose 1-phosphate + thymine [RHEA:16037]
